Quorum sensing - Labilibaculum antarcticum
KEGG pathway mbas02024
Organism: Labilibaculum antarcticum (Prokaryotes > Bacteria > Bacteroidota > Labilibaculum)
Genes are placed on KEGG's reference pathway by orthology. The organism may not use every step.
Class: Cellular Processes > Cellular community - prokaryotes

Quorum sensing (QS) is a regulatory system that allows bacteria to share information about cell density and adjust gene expression accordingly. All QS bacteria produce and release chemical signal molecules called autoinducers (AIs) that increase in concentration as a function of cell density. The most commonly studied AIs belong to one of the following three categories: acylated homoserine lactones, also referred to as AI-1, used by Gram-negative bacteria; peptide signals, used by Gram-positive bacteria; and AI-2, used by both Gram-negative and Gram-positive bacteria. QS can be divided into at least 4 steps: production of AIs by the bacterial cell; release of AIs, either actively or passively, into the surrounding environment; recognition of AIs by specific receptors; and leading to changes in gene regulation once they exceed a threshold concentration. The processes controlled by QS include virulence, competence, conjugation, antibiotic production, motility, sporulation, and biofilm formation.

## Interactions and regulation (reference wiring, genes placed by orthology)
- ALGA_3796 [luxS] is linked to R-THMF (relation type not given).

## Genes
- ALGA_3796: S-ribosylhomocysteine lyase [K07173; EC 4.4.1.21]
- ALGA_3642: anthranilate synthase [K01657; EC 4.1.3.27]
- ALGA_4433: glutamine amidotransferase [K01658; EC 4.1.3.27]
- ALGA_3643: aminodeoxychorismate/anthranilate synthase component II [K01658; EC 4.1.3.27]
- ALGA_3622: 3-deoxy-7-phosphoheptulonate synthase [K01626; EC 2.5.1.54]
- ALGA_3354: two-component sensor histidine kinase [K20263; EC 2.7.13.3]
- ALGA_0884: AMP-dependent synthetase [K01897; EC 6.2.1.3]
- ALGA_1837: long-chain-fatty-acid--CoA ligase [K01897; EC 6.2.1.3]
- ALGA_2717: long-chain fatty acid--CoA ligase [K01897; EC 6.2.1.3]
- ALGA_3497: hypothetical protein [K01897; EC 6.2.1.3]
- ALGA_0333: long-chain-fatty-acid--CoA ligase [K01897; EC 6.2.1.3]
- ALGA_2094: riboflavin biosynthesis protein RibD [K11752; EC 3.5.4.26, 1.1.1.193]
- ALGA_3037: hypothetical protein [K09936]
- ALGA_3925: membrane protein [K18139]
- ALGA_0515: hypothetical protein [K03217]
- ALGA_2102: protein translocase subunit SecDF [K12257]
- ALGA_2598: preprotein translocase subunit SecE [K03073]
- ALGA_2195: preprotein translocase subunit SecG [K03075]
- ALGA_1144: preprotein translocase subunit SecY [K03076]
- ALGA_3245: preprotein translocase subunit YajC [K03210]
- ALGA_3959: preprotein translocase subunit SecA [K03070; EC 7.4.2.8]
- ALGA_3969: signal recognition particle-docking protein FtsY [K03110]
- ALGA_2893: signal recognition particle protein [K03106; EC 3.6.5.4]
- ALGA_1528: DNA-binding response regulator [K07692]

## Compounds on the reference map, across all species
Oxygen; Orthophosphate; Sulfate; Succinate semialdehyde; 4-Aminobutanoate; L-Noradrenaline; L-Adrenaline; L-Fucose; N-Butyryl-L-homoserine lactone; N-(3-Oxooctanoyl)homoserine lactone; N-Heptanoylhomoserine lactone; N-(3-Hydroxy-7-cis-tetradecenoyl)homoserine lactone; 2-Heptyl-3-hydroxy-quinolone; AI-2; 3',5'-Cyclic diGMP; CAI-1; N-Acyl-L-homoserine lactone; cis-11-Methyl-2-dodecenoic acid; 2-Heptyl-4(1H)-quinolone; N-(4-Coumaroyl)-L-homoserine lactone; (4S)-4-Hydroxy-5-phosphooxypentane-2,3-dione; N-(3-Hydroxybutanoyl)-L-homoserine lactone; N-Hexanoyl-L-homoserine lactone; N-(3-Oxohexanoyl)-L-homoserine lactone; N-Octanoyl-L-homoserine lactone; N-3-Hydroxyoctanoyl-L-homoserine lactone; N-3-Oxo-dodecanoyl-L-homoserine lactone; cis-2-Dodecenoic acid; AIP-1; CSP; CSP; Blp; SHP2; SHP3; cCF10; iCF10; cAD1; iAD1; ComX pheromone; PhrA pentapeptide; PhrC pentapeptide; PhrE pentapeptide; PhrF pentapeptide; PhrG pentapeptide; PhrH pentapeptide; PhrK pentapeptide; NprX peptide; PapR peptide; AIP-2; AIP-3; AIP-4; AgrD peptide; AgrD1 peptide; GBAP; R-THMF

## Related pathways
- Flagellar assembly
